Glyoxylate cycle in Azospirillum lipoferum

Class: Carbohydrate metabolism. Proteins placed by automatic annotation (unreviewed entries).

Sub-pathway: (S)-malate from isocitrate
Step 2 of 2: malate synthase (EC 2.3.3.9). Genes: glcB (FZ942_32745, A0A5A9G5M5), aceB (FZ942_02215, A0A5A9GWP8)
  glyoxylate + acetyl-CoA + H2O = (S)-malate + CoA + H(+) [RHEA:18181]
